A KEGG organism pathway
Organism: Weissella paramesenteroides (Prokaryotes > Bacteria > Bacilli > Weissella)
The steps and any description are KEGG's general ones. This genome's genes are matched to them by orthology.

Reaction sequence 1 (genes listed for only part of it):
1. CO2 + D-Ribulose 1,5-bisphosphate => 3-Phospho-D-glycerate. Reaction R00024. No gene is listed for this step.
2. 3-Phospho-D-glycerate => 3-Phospho-D-glyceroyl phosphate. ATP + 3-Phospho-D-glycerate <=> ADP + 3-Phospho-D-glyceroyl phosphate (R01512, EC 2.7.2.3). Catalysed by phosphoglycerate kinase: pgk (CO680_05440).
3. 3-Phospho-D-glyceroyl phosphate => D-Glyceraldehyde 3-phosphate. D-Glyceraldehyde 3-phosphate + Orthophosphate + NAD+ <=> 3-Phospho-D-glyceroyl phosphate + NADH + H+ (R01061, EC 1.2.1.12). Catalysed by glyceraldehyde 3-phosphate dehydrogenase (phosphorylating): gap (CO680_05445).
4. D-Glyceraldehyde 3-phosphate <=> Glycerone phosphate (R01015, EC 5.3.1.1). Catalysed by triosephosphate isomerase (TIM): CO680_05915, CO680_07240, CO680_08505.
5. D-Glyceraldehyde 3-phosphate + Glycerone phosphate => D-Fructose 1,6-bisphosphate. D-Fructose 1,6-bisphosphate <=> Glycerone phosphate + D-Glyceraldehyde 3-phosphate (R01068, EC 4.1.2.13). Catalysed by fructose-bisphosphate aldolase, class II: fba (CO680_07120).
6. D-Fructose 1,6-bisphosphate => D-Fructose 6-phosphate. Reaction R00762. No gene is listed for this step.
7. D-Fructose 6-phosphate + D-Glyceraldehyde 3-phosphate => D-Erythrose 4-phosphate + D-Xylulose 5-phosphate. Reaction R01067. No gene is listed for this step.
8. D-Erythrose 4-phosphate + Glycerone phosphate => Sedoheptulose 1,7-bisphosphate. Sedoheptulose 1,7-bisphosphate <=> Glycerone phosphate + D-Erythrose 4-phosphate (R01829, EC 4.1.2.13). Catalysed by fructose-bisphosphate aldolase, class II: fba.
9. From the product of step 7: D-Erythrose 4-phosphate + D-Fructose 6-phosphate => Sedoheptulose 7-phosphate + D-Glyceraldehyde 3-phosphate. Reaction R08575. No gene is listed for this step.
10. From the product of step 8: Sedoheptulose 1,7-bisphosphate => Sedoheptulose 7-phosphate. Reaction R01845. No gene is listed for this step.
11. Sedoheptulose 7-phosphate + D-Glyceraldehyde 3-phosphate => D-Ribose 5-phosphate + D-Xylulose 5-phosphate. Reaction R01641. No gene is listed for this step.
12. D-Ribose 5-phosphate <=> D-Ribulose 5-phosphate (R01056, EC 5.3.1.6). Catalysed by ribose 5-phosphate isomerase A: CO680_00585, CO680_05270, CO680_09180.
13. From the product of step 11: D-Xylulose 5-phosphate => D-Ribulose 5-phosphate. D-Ribulose 5-phosphate <=> D-Xylulose 5-phosphate (R01529, EC 5.1.3.1). Catalysed by ribulose-phosphate 3-epimerase: CO680_01950.
14. D-Ribulose 5-phosphate => D-Ribulose 1,5-bisphosphate. Reaction R01523. No gene is listed for this step.

This pathway is Carbon fixation in photosynthetic organisms - Weissella paramesenteroides.
KEGG pathway wpa00710
Class: Metabolism > Energy metabolism
